Lysine biosynthesis - Thalassococcus sp. S3
KEGG pathway thaa00300
Organism: Thalassococcus sp. S3 (Prokaryotes > Bacteria > Alphaproteobacteria > Thalassococcus)
Derived from the reference map by orthology, which does not show that the pathway is active here.
Class: Metabolism > Amino acid metabolism

[Lysine biosynthesis, succinyl-DAP pathway, aspartate => lysine (module M00016, complete in this genome)]
Step 1: L-Aspartate => 4-Phospho-L-aspartate. ATP + L-Aspartate <=> ADP + 4-Phospho-L-aspartate (R00480, EC 2.7.2.4). Catalysed by aspartate kinase: CFI11_01515, CFI11_17085.
Step 2: 4-Phospho-L-aspartate => L-Aspartate 4-semialdehyde. L-Aspartate 4-semialdehyde + Orthophosphate + NADP+ <=> 4-Phospho-L-aspartate + NADPH + H+ (R02291, EC 1.2.1.11). Catalysed by aspartate-semialdehyde dehydrogenase: CFI11_01580.
Step 3: L-Aspartate 4-semialdehyde => (2S,4S)-4-Hydroxy-2,3,4,5-tetrahydrodipicolinate. L-Aspartate 4-semialdehyde + Pyruvate <=> (2S,4S)-4-Hydroxy-2,3,4,5-tetrahydrodipicolinate + H2O (R10147, EC 4.3.3.7). Catalysed by 4-hydroxy-tetrahydrodipicolinate synthase: CFI11_03695, CFI11_18040.
Step 4: (2S,4S)-4-Hydroxy-2,3,4,5-tetrahydrodipicolinate => 2,3,4,5-Tetrahydrodipicolinate. 2,3,4,5-Tetrahydrodipicolinate + NAD+ + H2O <=> (2S,4S)-4-Hydroxy-2,3,4,5-tetrahydrodipicolinate + NADH + H+ (R04198, EC 1.17.1.8). Catalysed by 4-hydroxy-tetrahydrodipicolinate reductase: CFI11_21420. Alternatively: 2,3,4,5-Tetrahydrodipicolinate + NADP+ + H2O <=> (2S,4S)-4-Hydroxy-2,3,4,5-tetrahydrodipicolinate + NADPH + H+ (R04199, EC 1.17.1.8). Catalysed by 4-hydroxy-tetrahydrodipicolinate reductase: CFI11_21420.
Step 5: 2,3,4,5-Tetrahydrodipicolinate => N-Succinyl-2-L-amino-6-oxoheptanedioate. Succinyl-CoA + 2,3,4,5-Tetrahydrodipicolinate + H2O <=> CoA + N-Succinyl-2-L-amino-6-oxoheptanedioate (R04365, EC 2.3.1.117). Catalysed by 2,3,4,5-tetrahydropyridine-2,6-dicarboxylate N-succinyltransferase: dapD (CFI11_22930).
Step 6: N-Succinyl-2-L-amino-6-oxoheptanedioate <=> N-Succinyl-LL-2,6-diaminoheptanedioate. N-Succinyl-LL-2,6-diaminoheptanedioate + 2-Oxoglutarate <=> N-Succinyl-2-L-amino-6-oxoheptanedioate + L-Glutamate (R04475, EC 2.6.1.17). Catalysed by acetylornithine/N-succinyldiaminopimelate aminotransferase: CFI11_07175.
Step 7: N-Succinyl-LL-2,6-diaminoheptanedioate => LL-2,6-Diaminoheptanedioate. N-Succinyl-LL-2,6-diaminoheptanedioate + H2O <=> Succinate + LL-2,6-Diaminoheptanedioate (R02734, EC 3.5.1.18). Catalysed by succinyl-diaminopimelate desuccinylase: CFI11_22950.
Step 8: LL-2,6-Diaminoheptanedioate <=> meso-2,6-Diaminoheptanedioate (R02735, EC 5.1.1.7). Catalysed by diaminopimelate epimerase: CFI11_22840.
Step 9: meso-2,6-Diaminoheptanedioate => L-Lysine. meso-2,6-Diaminoheptanedioate <=> L-Lysine + CO2 (R00451, EC 4.1.1.20). Catalysed by diaminopimelate decarboxylase: CFI11_00350, CFI11_01490, lysA (CFI11_04245).

[Further reactions]
N6-(L-1,3-Dicarboxypropyl)-L-lysine <=> L-Lysine. N6-(L-1,3-Dicarboxypropyl)-L-lysine + NAD+ + H2O <=> L-Lysine + 2-Oxoglutarate + NADH + H+ (R00715, EC 1.5.1.7). Catalysed by saccharopine dehydrogenase (NAD+, L-lysine forming): CFI11_21225.
meso-2,6-Diaminoheptanedioate => UDP-N-acetylmuramoyl-L-alanyl-gamma-D-glutamyl-meso-2,6-diaminopimelate. ATP + UDP-N-acetylmuramoyl-L-alanyl-D-glutamate + meso-2,6-Diaminoheptanedioate <=> ADP + Orthophosphate + UDP-N-acetylmuramoyl-L-alanyl-gamma-D-glutamyl-meso-2,6-diaminopimelate (R02788, EC 6.3.2.13). Catalysed by UDP-N-acetylmuramoyl-L-alanyl-D-glutamate--2,6-diaminopimelate ligase: CFI11_08430.
UDP-N-acetylmuramoyl-L-alanyl-gamma-D-glutamyl-meso-2,6-diaminopimelate => UDP-N-acetylmuramoyl-L-alanyl-D-glutamyl-6-carboxy-L-lysyl-D-alanyl-D-alanine. ATP + UDP-N-acetylmuramoyl-L-alanyl-gamma-D-glutamyl-meso-2,6-diaminopimelate + D-Alanyl-D-alanine <=> ADP + Orthophosphate + UDP-N-acetylmuramoyl-L-alanyl-D-glutamyl-6-carboxy-L-lysyl-D-alanyl-D-alanine (R04617, EC 6.3.2.10). Catalysed by UDP-N-acetylmuramoyl-tripeptide--D-alanyl-D-alanine ligase: CFI11_08435.
L-Homoserine <=> L-Aspartate 4-semialdehyde. L-Homoserine + NAD+ <=> L-Aspartate 4-semialdehyde + NADH + H+ (R01773, EC 1.1.1.3). Catalysed by homoserine dehydrogenase: CFI11_08215.
L-Homoserine <=> L-Aspartate 4-semialdehyde. L-Homoserine + NADP+ <=> L-Aspartate 4-semialdehyde + NADPH + H+ (R01775, EC 1.1.1.3). Catalysed by homoserine dehydrogenase: CFI11_08215.

[Modules complete in this genome]
Lysine biosynthesis, succinyl-DAP pathway, aspartate => lysine (M00016)
